Tetrahydrofolate biosynthesis in Flavivirga eckloniae

Class: Cofactor biosynthesis. Proteins placed by automatic annotation (unreviewed entries).

Sub-pathway: 2-amino-4-hydroxy-6-hydroxymethyl-7,8-dihydropteridine diphosphate from 7,8-dihydroneopterin triphosphate
Step 3 of 4: dihydroneopterin aldolase (EC 4.1.2.25). Genes: folB (C1H87_12205, A0A2K9PRI8)
  7,8-dihydroneopterin = 6-hydroxymethyl-7,8-dihydropterin + glycolaldehyde [RHEA:10540]

Sub-pathway: 7,8-dihydrofolate from 2-amino-4-hydroxy-6-hydroxymethyl-7,8-dihydropteridine diphosphate and 4-aminobenzoate
Step 1 of 2: dihydropteroate synthase (EC 2.5.1.15). Genes: folP (C1H87_20125, A0A2K9PV08)
  (7,8-dihydropterin-6-yl)methyl diphosphate + 4-aminobenzoate = 7,8-dihydropteroate + diphosphate [RHEA:19949]

Not placed at a step:
Other members. Genes: folK (C1H87_09045, A0A2K9PQJ0), C1H87_08760 (A0A2K9PYG8)
